# Bacterial secretion system - Clavibacter zhangzhiyongii
KEGG pathway czh03070
Organism: Clavibacter zhangzhiyongii (Prokaryotes > Bacteria > Actinomycetota > Clavibacter)
Genes are placed on KEGG's reference pathway by orthology. The organism may not use every step.
Class: Environmental Information Processing > Membrane transport

[Genes]
- secD (H9X71_09105): protein translocase subunit SecD [K03072]
- secF (H9X71_09100): protein translocase subunit SecF [K03074]
- secE (H9X71_13805): preprotein translocase subunit SecE [K03073]
- secG (H9X71_08745): preprotein translocase subunit SecG [K03075]
- secY (H9X71_12950): preprotein translocase subunit SecY [K03076]
- yajC (H9X71_09110): preprotein translocase subunit YajC [K03210]
- yidC (H9X71_02325): membrane protein insertase YidC [K03217]
- yidC (H9X71_14785): membrane protein insertase YidC [K03217]
- secA (H9X71_04895): preprotein translocase subunit SecA [K03070; EC 7.4.2.8]
- ftsY (H9X71_06465): signal recognition particle-docking protein FtsY [K03110]
- ffh (H9X71_06470): signal recognition particle protein [K03106; EC 3.6.5.4]
- tatA (H9X71_08470): Sec-independent protein translocase subunit TatA [K03116]
- H9X71_05545: Sec-independent protein translocase TatB [K03117]
- tatC (H9X71_08465): twin-arginine translocase subunit TatC [K03118]
